Clusters of the STRING functional association network
Organism: Arachis hypogaea
Each line gives the genes, then the name.

A0A444WRK7, A0A444WUX0, A0A444WVW8, Ahy_B10g101878, Ahy_B10g105671, Ahy_B09g096046, Ahy_B08g089465, Ahy_B08g091546, Ahy_B08g093327, Ahy_B07g088608, Ahy_B07g088612, Ahy_B06g084393, Ahy_B05g075125, Ahy_B05g078757, Ahy_B04g073684, Ahy_B03g061701, Ahy_A08g040853, Ahy_A08g040862, Ahy_A07g033587, Ahy_A06g026175, Ahy_A06g029377, Ahy_A04g017212, Ahy_A04g018456, Ahy_A02g006361, Ahy_A01g000425 -> Mixed, incl. At1g76070-like, and Protein of unknown function DUF688
A0A444WUX0, Ahy_B10g101878, Ahy_B10g105671, Ahy_B09g096046, Ahy_B08g089465, Ahy_B08g091546, Ahy_B08g093327, Ahy_B07g088608, Ahy_B06g084393, Ahy_B05g078757, Ahy_A08g040853, Ahy_A06g029377, Ahy_A01g000425 -> Mostly uncharacterized, incl. Regulation of nucleus size, and C3HC zinc finger-like
Ahy_B10g105671, Ahy_B08g089465, Ahy_B08g093327, Ahy_B05g078757, Ahy_A08g040853 -> Mixed, incl. Regulation of nucleus size, and ENT domain
A0A444WRK7, A0A444WVW8, Ahy_B07g088612, Ahy_B05g075125, Ahy_B04g073684, Ahy_B03g061701, Ahy_A08g040862, Ahy_A07g033587, Ahy_A06g026175, Ahy_A04g017212, Ahy_A04g018456, Ahy_A02g006361 -> Mostly uncharacterized, incl. CRIB domain-containing protein RIC2/4, and At1g76070-like
A0A444WRK7, A0A444WVW8, Ahy_B05g075125, Ahy_B03g061701, Ahy_A08g040862, Ahy_A04g018456, Ahy_A02g006361 -> Mixed, incl. Protein of unknown function DUF688, and KIP1-like protein
Ahy_B07g088612, Ahy_B04g073684, Ahy_A07g033587, Ahy_A06g026175, Ahy_A04g017212 -> Mixed, incl. CRIB domain-containing protein RIC2/4, and At1g76070-like
Ahy_A10g047120, Ahy_A09g045533, Ahy_A08g039876, Ahy_A08g039942, Ahy_A07g034286, Ahy_A07g034761 -> Mixed, incl. At1g76070-like, and Transmembrane protein At4g13530-like
Ahy_B09g094837, Ahy_B06g080589, Ahy_B05g078553, Ahy_B04g070705, Ahy_B03g061996, Ahy_B03g064897, Ahy_B03g065466, Ahy_A09g043241, Ahy_A07g031730, Ahy_A07g035588, Ahy_A05g022989, Ahy_A05g025065, Ahy_A03g012925, Ahy_A02g007795, Ahy_A02g008917 -> Mixed, incl. Sterile alpha motif/pointed domain superfamily, and Protein BIG GRAIN 1-like
Ahy_B09g094837, Ahy_B05g078553, Ahy_B03g061996, Ahy_B03g064897, Ahy_A07g035588, Ahy_A03g012925, Ahy_A02g008917 -> Mixed, incl. Sterile alpha motif/pointed domain superfamily, and BURP domain-containing protein
Ahy_B10g103097, Ahy_B03g068161, Ahy_B02g060243, Ahy_A10g050242, Ahy_A07g033159, Ahy_A06g026735, Ahy_A06g027417, Ahy_A03g016590 -> Mixed, incl. Cupin, and PADRE domain
Ahy_B10g101589, Ahy_B09g099544, Ahy_B07g087518, Ahy_B06g081990, Ahy_B06g082099, Ahy_B06g082098, Ahy_B06g084840, Ahy_B06g084860, Ahy_B01g055287, Ahy_A09g041795, Ahy_A08g040849, Ahy_A07g032214, Ahy_A06g029793, Ahy_A03g010190, Ahy_A03g010800, Ahy_A01g000417, Ahy_A01g001289 -> Mixed, incl. Potassium channel, and Acyl binding
Ahy_B10g101751, Ahy_B08g093250, Ahy_B08g093259, Ahy_B07g088215, Ahy_B06g085359, Ahy_B03g066442, Ahy_B03g067265, Ahy_B03g068437, Ahy_B01g053692, Ahy_B01g053765, Ahy_B01g053774, Ahy_A10g047386, Ahy_A10g050476, Ahy_A08g039524, Ahy_A08g039541, Ahy_A08g039564, Ahy_A08g039989, Ahy_A08g041265, Ahy_A07g031335, Ahy_A07g031688, Ahy_A03g015813, Ahy_A02g005680, Ahy_A02g005803, Ahy_A01g002826, Ahy_A01g002885 -> Mixed, incl. Protein NDR1-like, and Pentatricopeptide repeat-containing protein THA8L-like
Ahy_B10g101751, Ahy_B08g093250, Ahy_B07g088215, Ahy_B03g067265, Ahy_B03g068437, Ahy_B01g053774, Ahy_A10g047386, Ahy_A10g050476, Ahy_A08g039524, Ahy_A08g039989, Ahy_A08g041265, Ahy_A07g031688, Ahy_A03g015813, Ahy_A02g005803, Ahy_A01g002826 -> Mixed, incl. Pentatricopeptide repeat-containing protein THA8L-like, and Protein NDR1-like
Ahy_B08g093250, Ahy_B07g088215, Ahy_B03g068437, Ahy_B01g053774, Ahy_A10g047386, Ahy_A08g039524, Ahy_A02g005803 -> Mixed, incl. Cell junction assembly, and Protein SODIUM POTASSIUM ROOT DEFECTIVE 1-3/ATX1
Ahy_B09g099544, Ahy_B06g084840, Ahy_B06g084860, Ahy_B01g055287, Ahy_A09g041795, Ahy_A08g040849, Ahy_A06g029793 -> Mixed, incl. Acyl binding, and Potassium channel
Ahy_B10g101751, Ahy_A08g039989, Ahy_A08g041265, Ahy_A07g031688, Ahy_A03g015813, Ahy_A01g002826 -> Mixed, incl. Pentatricopeptide repeat-containing protein THA8L-like, and Protein NDR1-like
Ahy_B06g085359, Ahy_B03g066442, Ahy_B01g053692, Ahy_B01g053765, Ahy_A08g039541, Ahy_A08g039564, Ahy_A07g031335, Ahy_A01g002885 -> Mixed, incl. Protein N-terminus binding, and NFD6/NOXY2-like
Ahy_B10g100948, Ahy_B07g088186, Ahy_B06g083709, Ahy_B05g078325, Ahy_B04g071841, Ahy_B03g066193, Ahy_B03g067226, Ahy_B01g053025, Ahy_B01g056331, Ahy_A09g042022, Ahy_A07g036587, Ahy_A06g026177, Ahy_A06g029584, Ahy_A05g025021, Ahy_A03g015220, Ahy_A03g016515, Ahy_A01g000469, Ahy_A01g003437 -> Mostly uncharacterized, incl. Fantastic Four domain, and SANT associated
Ahy_B07g088186, Ahy_B06g083709, Ahy_B05g078325, Ahy_B04g071841, Ahy_B03g067226, Ahy_A09g042022, Ahy_A07g036587, Ahy_A06g026177, Ahy_A05g025021, Ahy_A03g016515, Ahy_A01g000469, Ahy_A01g003437 -> Mixed, incl. Fantastic Four domain, and Malonyltransferase activity
Ahy_B03g067226, Ahy_A09g042022, Ahy_A07g036587, Ahy_A06g026177, Ahy_A03g016515 -> Mixed, incl. Protein N-terminus binding, and Protein BPS1, chloroplastic
Ahy_B10g102322, Ahy_B10g106158, Ahy_B08g092121, Ahy_B07g087373, Ahy_B07g087609, Ahy_B07g088065, Ahy_B05g074065, Ahy_B05g076600, Ahy_B05g079183, Ahy_B04g071576, Ahy_B03g068234, Ahy_B03g068851, Ahy_B02g059504, Ahy_B01g056121, Ahy_A09g043067, Ahy_A09g044528, Ahy_A07g031103, Ahy_A07g031854, Ahy_A07g033177, Ahy_A06g029267, Ahy_A04g018651, Ahy_A04g020980, Ahy_A03g016649, Ahy_A02g007272, Ahy_A02g008562, Ahy_A02g009588, Ahy_A01g001687 -> Mixed, incl. Mammalian uncoordinated homology 13, domain 2, and SMN complex
Ahy_B10g102322, Ahy_B10g106158, Ahy_B08g092121, Ahy_B07g087373, Ahy_B07g087609, Ahy_B07g088065, Ahy_B05g074065, Ahy_B05g079183, Ahy_B04g071576, Ahy_B03g068851, Ahy_B02g059504, Ahy_A09g043067, Ahy_A09g044528, Ahy_A07g031103, Ahy_A07g031854, Ahy_A07g033177, Ahy_A06g029267, Ahy_A04g018651, Ahy_A02g007272, Ahy_A02g008562, Ahy_A02g009588, Ahy_A01g001687 -> Mixed, incl. Mammalian uncoordinated homology 13, domain 2, and SMN complex
Ahy_B10g102322, Ahy_B10g106158, Ahy_B08g092121, Ahy_B05g079183, Ahy_B04g071576, Ahy_B02g059504, Ahy_A06g029267, Ahy_A02g007272, Ahy_A02g008562, Ahy_A02g009588, Ahy_A01g001687 -> Mixed, incl. Mammalian uncoordinated homology 13, domain 2, and SMN complex
Ahy_B10g102322, Ahy_B05g079183, Ahy_B04g071576, Ahy_A06g029267, Ahy_A02g007272 -> Mixed, incl. SMN complex, and Protein PHOX1-4
Ahy_B07g087373, Ahy_B07g087609, Ahy_B07g088065, Ahy_B05g074065, Ahy_B03g068851, Ahy_A09g043067, Ahy_A09g044528, Ahy_A07g031103, Ahy_A07g031854, Ahy_A07g033177, Ahy_A04g018651 -> Mostly uncharacterized, incl. Immunoglobulin-like domain, and Pectin methyltransferase CGR2/3
Ahy_B05g074065, Ahy_A09g044528, Ahy_A07g031854, Ahy_A07g033177, Ahy_A04g018651 -> Mixed, incl. Immunoglobulin-like domain, and Pectin methyltransferase CGR2/3
Ahy_B07g087373, Ahy_B07g087609, Ahy_B07g088065, Ahy_A09g043067, Ahy_A07g031103 -> Munc13 homology 1, and Late embryogenesis abundant protein
Ahy_B05g076600, Ahy_B03g068234, Ahy_B01g056121, Ahy_A04g020980, Ahy_A03g016649 -> CRM domain-containing protein At3g25440-like, and CRS2-associated factor, plant
Ahy_B09g094949, Ahy_B09g095426, Ahy_B09g095629, Ahy_B03g061807, Ahy_B01g055460, Ahy_B01g056010, Ahy_A10g051070, Ahy_A09g046430, Ahy_A09g046437, Ahy_A09g046449, Ahy_A07g031808, Ahy_A07g032971, Ahy_A07g037410, Ahy_A06g026409, Ahy_A04g020516, Ahy_A02g006206, Ahy_A02g009958, Ahy_A01g000978 -> Mixed, incl. Domain in FBox and BRCT domain containing plant proteins, and Heavy metal-associated isoprenylated plant protein 9-like
Ahy_B09g095426, Ahy_B03g061807, Ahy_A09g046437, Ahy_A07g031808, Ahy_A07g037410 -> Mixed, incl. Heavy metal-associated isoprenylated plant protein 4/7/8/17/18/19, and Domain in FBox and BRCT domain containing plant proteins
Ahy_B09g095629, Ahy_B01g055460, Ahy_A09g046430, Ahy_A02g006206, Ahy_A01g000978 -> Mixed, incl. Cell wall/vacuolar inhibitor of fructosidase, and Pathogenesis-related protein Bet v I family
Ahy_B10g101589, Ahy_B06g081990, Ahy_B06g082099, Ahy_A07g032214, Ahy_A03g010190, Ahy_A03g010800, Ahy_A01g000417, Ahy_A01g001289 -> Mixed, incl. Potassium channel, and Acyl binding
Ahy_B06g085555, Ahy_B03g066358, Ahy_A08g038600, Ahy_A07g033352, Ahy_A07g037194, Ahy_A04g021065, Ahy_A04g021263 -> Mixed, incl. Heavy metal-associated isoprenylated plant protein 4/7/8/17/18/19, and BZR family
Ahy_B06g079998, Ahy_B05g074143, Ahy_A09g042152, Ahy_A06g028616, Ahy_A05g023634, Ahy_A02g005204 -> Mixed, incl. Xylanase inhibitor I-like, and Cadmium ion homeostasis
Ahy_B09g100089, Ahy_B07g087777, Ahy_B06g085424, Ahy_B02g057573, Ahy_A07g032048, Ahy_A02g006987 -> Mixed, incl. PORR family, and Pentacotripeptide-repeat region of PRORP
Ahy_B10g106367, Ahy_B09g094777, Ahy_B09g094786, Ahy_B09g094788, Ahy_B06g082025, Ahy_B06g084644, Ahy_B05g073947, Ahy_B04g073732, Ahy_A02g010063, Ahy_A10g049480, Ahy_A09g045023, Ahy_A09g046583, Ahy_A08g039818, Ahy_A04g018069, Ahy_A04g018961, Ahy_A03g016086, Ahy_A01g001927 -> Mostly uncharacterized, incl. Leucine Rich Repeat, and Regulation of proton transport
Ahy_B10g106367, Ahy_B09g094777, Ahy_B09g094788, Ahy_B06g084644, Ahy_B05g073947, Ahy_A10g049480, Ahy_A09g045023, Ahy_A08g039818, Ahy_A04g018069, Ahy_A04g018961, Ahy_A03g016086 -> Mostly uncharacterized, incl. Regulation of proton transport, and Cellular response to iron ion starvation
Ahy_B10g106367, Ahy_B06g084644, Ahy_B05g073947, Ahy_A08g039818, Ahy_A03g016086 -> Mixed, incl. Regulation of proton transport, and Protein phosphatase 2C
Ahy_B10g102581, Ahy_B10g102766, Ahy_B09g096650, Ahy_B08g089998, Ahy_B07g088013, Ahy_B03g066207, Ahy_B01g053340, Ahy_A10g049707, Ahy_A09g041710, Ahy_A07g032278, Ahy_A02g006835, Ahy_A01g001120 -> Mostly uncharacterized, incl. Immunoglobulin-like domain, and Metallothionein-like protein 3
Ahy_B10g102581, Ahy_B08g089998, Ahy_B07g088013, Ahy_A07g032278, Ahy_A01g001120 -> Mixed, incl. Immunoglobulin-like domain, and Cas1p 10 TM acyl transferase domain
